Organism: Oryza rufipogon
Source: OrufipogonCyc enzyme list, placed on PMN pathways by enzyme name (computationally predicted pathway/genome database)

Reaction steps:
1. H2O + β-D-fructose 2,6-bisphosphate => phosphate + β-D-fructofuranose 6-phosphate (EC 3.1.3.46)
   no enzyme is linked to this step in the database
   follows step 2
2. β-D-fructofuranose 6-phosphate + ATP => H+ + β-D-fructose 2,6-bisphosphate + ADP (EC 2.7.1.105)
   enzyme: fructose-6P, 2 kinase, encoded by ORUFI05G04680, ORUFI03G14340

Genes (2): ORUFI05G04680, ORUFI03G14340

Pathway name: fructose 2,6-bisphosphate biosynthesis

Identifier: PWY66-423
Pathway class: Metabolic Regulator Biosynthesis
Evidence in the reference record: computational

Summary (from the reference record of this pathway):
General Background Fructose-2,6-bisphosphate is a potent allosteric regulator with dual simultaneous functions. It is an activator of phosphofructokinase and an inhibitor of fructose-1,6-bisphosphatase, the key rate-limiting enzymes of glycolysis and gluconeogenesis, respectively [PMID 1657152, 8393580, 7574501]. In plants β-D-fructose 2,6-bisphosphate is a key regulator of primary carbohydrate metabolism in photosynthetic tissues [PMID 10899575]. An increased concentration of intracellular β-D-fructose 2,6-bisphosphate increases glycolytic flux, while at low concentrations of the metabolite, there is a net increase in gluconeogenic flux [PMID 12379646]. The metabolic role of β-D-fructose 2,6-bisphosphate has great potential for therapeutic intervention in type II diabetes [PMID 11165514]. About this Pathway Mammals and plants have bifunctional 6-phosphofructo-2-kinase/fructose-2,6-bisphosphatases (PFK/FBPases) that catalyze both the synthesis and degradation of β-D-fructose 2,6-bisphosphate due to two independent catalytic domains in a single polypeptide chain. The kinase domain is localized within the amino-terminal part of the enzyme, and the bisphosphatase domain is in the carboxy-terminal region [PMID 16839880].TIGAR, a novel p53-inducible protein, only catalyzes the dephosphorylation of β-D-fructose 2,6-bisphosphate. In fungi two different enzymes catalyze the two functions. It has been suggested that the primary role of the enzyme is protection against oxidative stress [PMID 16839880]. It increases flux through gluconeogenesis, which increases the isomerization of β-D-fructofuranose 6-phosphate to D-glucopyranose 6-phosphate. The latter metabolite is diverted into the pentose phosphate pathway resulting in the generation of NADPH required for glutathione-peroxide redox reactions and glutathione-glutaredoxin redox reactions and production of glutathione, an important anti-oxidant.
